EMBL GEMs Rothia nasimurium PT 32: Murein Biosynthesis
Organism: Rothia nasimurium PT 32
5 reactions and 3 genes.
The model file names no subsystems; reactions are grouped by the subsystem or pathway that their identifiers have in BiGG, VMH, KEGG or MetaCyc, so a group may be only a fragment of its pathway.

reaction | equation | compartment | EC | gene rule | PMID
MDDCP5pp: Murein D,D-carboxypeptidase (murein5p3p) (periplasm) | H2O + Two linked disacharide pentapeptide and tripeptide murein units (uncrosslinked, middle of chain) -> D-Alanine + Two linked disacharide tetrapeptide and tripeptide murein units (uncrosslinked, middle of chain) | periplasm | 3.4.16.4 | WP_083090908.1 | -
MPTG: Murein polymerizing transglycosylase | 2 Undecaprenyl-diphospho-N-acetylmuramoyl-(N-acetylglucosamine)-L-ala-D-glu-meso-2,6-diaminopimeloyl-D-ala-D-ala [cytosol] -> 2 H+ [cytosol] + 2 Undecaprenyl diphosphate [cytosol] + Two linked disacharide pentapeptide murein units (uncrosslinked, middle of chain) [periplasm] | several | - | WP_083091995.1 | -
MCTP1App: Murein crosslinking transpeptidase 1A:(A2pm->D-ala) (periplasm) | Two linked disacharide pentapeptide murein units (uncrosslinked, middle of chain) -> D-Alanine + Two disacharide linked murein units, pentapeptide crosslinked tetrapeptide (A2pm->D-ala) (middle of chain) | periplasm | - | WP_083091995.1 or WP_083092305.1 | -
MLDCP1App: Murein L,D-carboxypeptidase (murein5px4p) (periplasm) | H2O + Two disacharide linked murein units, pentapeptide crosslinked tetrapeptide (A2pm->D-ala) (middle of chain) -> D-Alanyl-D-alanine + Two disacharide linked murein units, tripeptide crosslinked tetrapeptide (A2pm->D-ala) (middle of chain) | periplasm | 3.4.17.13 | - | -
MCTP1Bpp: Murein crosslinking transpeptidase 1B:(A2pm->A2pm) (periplasm) | Two linked disacharide pentapeptide murein units (uncrosslinked, middle of chain) -> D-Alanyl-D-alanine + Two disacharide linked murein units, pentapeptide corsslinked tripeptide (A2pm->A2pm) (middle of chain) | periplasm | - | WP_083091995.1 or WP_083092305.1 | -